Cellular response to chemical stress

Organism: Canis familiaris
Source: Reactome R-CFA-9711123; GO: cellular response to chemical stress (GO:0062197)

Inferred computationally, by protein orthology, from the curated human pathway; names of forms and residue numbers follow that pathway's proteins.

PMID: 28230817, 30327380, 32189037, 22515967, 20840865, 16601269, 30644759, 24179613

Part of: Cellular responses to stress
Child pathways:
- KEAP1-NFE2L2 pathway
- Cytoprotection by HMOX1
- Detoxification of Reactive Oxygen Species

Members (sub-pathways included) (133): A0A8I3MTJ4, A0A8I3N418, A0A8I3NHE7, A0A8I3NUE4, A0A8I3NWB8, A0A8I3P1G9, A0A8I3P4W9, A0A8I3P6M7, A0A8I3PFZ3, A0A8I3PJW0, A0A8I3PXU1, ABCC1, ADRM1, ALB, BACH1, BLVRA, BLVRB, CARM1, CAT, CCS, CHD9, COX4I1, COX4I2, COX5A, COX5B, COX6A2, COX7A1, COX7A2L, CREBBP, CUL1, CYBA, CYBB, CYCS, EP300, ERO1A, F1PKU9, FABP1, GPX1, GPX2, GPX5, GPX6, GPX7, GPX8, GSK3B, GSR, GSTP1, HBQ1, HDAC3, HIGD1C, HM13, HMOX1, HMOX2, KEAP1, LOC100684983, LOC100686569, LOC100688724, LOC119863903, LOC119866325, LOC119868178, LOC119870901, LOC477508, LOC609402, LOC612644, MAFK, MED1, NCF1, NCF2, NCF4, NCOA1, NCOA2, NCOA6, NCOR1, NCOR2, NFE2L2, NOX4, NOX5, NPLOC4, NUDT2, P4HB, PPARA, PRDX2, PRDX5, PRDX6, PRKAA2, PRKCI, PSMA1, PSMA2, PSMA3, PSMA4, PSMA5, PSMA7, PSMB1, PSMB2, PSMB3, PSMB5, PSMB6, PSMB7, PSMC1, PSMC2, PSMC3, PSMC4, PSMC5, PSMC6, PSMD1, PSMD11, PSMD12, PSMD13, PSMD2, PSMD3, PSMD6, PSMD7, PSMD8, RBX1, RPS27A, RXRA, SESN1, SESN2, SIN3A, SIN3B, SMARCD3, SOD1, SOD2, SOD3, SQSTM1, SRXN1, TBL1X, TBL1XR1, TGS1, TRIM21, TXN, UBA52, UFD1, VCP